MapMan bin: Cellular respiration > pyruvate oxidation > mitochondrial pyruvate dehydrogenase complex > component E1 heterodimer > subunit alpha
Species: Marchantia polymorpha
Database: MapMan bin assignment (PLAZA 5.0)
Identifier: 2.2.1.1.1
Parent bin: Cellular respiration > pyruvate oxidation > mitochondrial pyruvate dehydrogenase complex > component E1 heterodimer

Genes assigned to this bin (2):
- Mapoly0036s0100
- Mapoly0083s0076
